Organism: Brassica napus
Source: MapMan bin assignment (PLAZA 5.0)

Subunit b (3):
C03p57120, A04p09330, C01p34790

Subunit c (3):
C01p34910, C04p27420, C01p34830

Subunit d (6):
C04p40680, C08p27540, A04p07100, A09p45360, A03p48820, C07p46910

Subunit g (15):
A03p30280, C07p56930, C01p22080, C08p09810, A01p08550, C07p02680, C03p89260, A08p19640, C07p54760, A09p27530, C05p62070, C01p09980, A03p56560, A03p58950, A08p20830

Subunit A6L (1):
C01p34680

Subunit ATP6 (6):
A10p16870, A02p07010, C03p13450, C09p52020, C02p12350, A03p11570

MapMan bin: Cellular respiration > oxidative phosphorylation > ATP synthase complex > membrane MF0 subcomplex
Identifier: 2.4.6.1
Parent bin: Cellular respiration > oxidative phosphorylation > ATP synthase complex
Child terms with annotated genes: Cellular respiration > oxidative phosphorylation > ATP synthase complex > membrane MF0 subcomplex > subunit b (3); Cellular respiration > oxidative phosphorylation > ATP synthase complex > membrane MF0 subcomplex > subunit c (3); Cellular respiration > oxidative phosphorylation > ATP synthase complex > membrane MF0 subcomplex > subunit d (6); Cellular respiration > oxidative phosphorylation > ATP synthase complex > membrane MF0 subcomplex > subunit g (15); Cellular respiration > oxidative phosphorylation > ATP synthase complex > membrane MF0 subcomplex > subunit A6L (1); Cellular respiration > oxidative phosphorylation > ATP synthase complex > membrane MF0 subcomplex > subunit ATP6 (6)
